One subsystem of Chlorella Ohadii GEM (fayazsoleymani/c_ohadii_GEM), a genome-scale metabolic model of Chlorella ohadii: 4 reactions and 11 genes.

1. dTDP kinase, EC 2.7.4.6
   dTDP + ATP → dTTP + ADP  (cytoplasm)
   Genes: (KAI7844367.1 and KAI7845218.1 and KAI7845554.1) or KAI7839914.1 or KAI7840054.1
   KEGG R02093

2. thymidylate synthase;5,10-methylenetetrahydrofolate:dUMP C-methyltransferase;dTMP synthase, EC 2.1.1.45
   dUMP + METHYLENE-THF-GLU-N → DIHYDROFOLATE-GLU-N + dTMP  (cytoplasm)
   Genes: KAI7835631.1 or KAI7835628.1
   KEGG R02101

3. CDP reductase, EC 1.17.4.1
   CDP + Red-Thioredoxin → dCDP + Ox-Thioredoxin + H2O  (cytoplasm)
   Genes: KAI7836306.1 or KAI7846233.1 or KAI7841796.1 or KAI7846232.1
   KEGG R02024

4. dCDP kinase, EC 2.7.4.6
   dCDP + ATP → ADP + dCTP  (cytoplasm)
   Genes: (KAI7844367.1 and KAI7845218.1 and KAI7845554.1) or KAI7839914.1 or KAI7840054.1
   KEGG R02326

Genes: KAI7844367.1, KAI7845218.1, KAI7845554.1, KAI7839914.1, KAI7840054.1, KAI7835631.1, KAI7835628.1, KAI7836306.1, KAI7846233.1, KAI7841796.1, KAI7846232.1

Subsystem: pyrimidine deoxyribonucleotides de novo biosynthesis IV